Minicystis-rosea (paromita98/RECONSTRUCTION-OF-GENOME-SCALE-METABOLIC-MODEL): UDP-N-acetyl-D-galactosamine biosynthesis II
Organism: Minicystis rosea
11 reactions and 3 genes.

- D-Glucose + ATP → H+ + ADP + D-glucose-6-phosphate in the cytosol. ATP:D-glucose 6-phosphotransferase (EC 2.7.1.1, 2.7.1.2), no gene assigned. KEGG R00299; MetaNetX MNXR100612.
- D-glucose-6-phosphate ⇌ D-fructose-6-phosphate in the cytosol. D-glucose-6-phosphate aldose-ketose-isomerase (EC 5.3.1.9), encoded by NZ_CP016211_1_420588_422153. KEGG R00771; MetaNetX MNXR106678.
- beta-D-Glucose 6-phosphate ⇌ D-fructose-6-phosphate in the cytosol. beta-D-Glucose 6-phosphate ketol-isomerase (EC 5.3.1.9), encoded by NZ_CP016211_1_420588_422153.
- D-glucose-6-phosphate ⇌ beta-D-Glucose 6-phosphate in the cytosol. alpha-D-Glucose 6-phosphate ketol-isomerase (EC 5.3.1.9), encoded by NZ_CP016211_1_420588_422153.
- beta-D-Glucose + ATP → H+ + ADP + beta-D-Glucose 6-phosphate in the cytosol. ATP:beta-D-glucose 6-phosphotransferase (EC 2.7.1.1, 2.7.1.2), no gene assigned. KEGG R01600; MetaNetX MNXR107081.
- Acetyl-CoA + D-Glucosamine phosphate → H+ + CoA + N-Acetyl-D-glucosamine 6-phosphate in the cytosol. Acetyl-CoA:D-glucosamine-6-phosphate N-acetyltransferase (EC 2.3.1.4), no gene assigned. KEGG R02058; MetaNetX MNXR95248.
- N-Acetyl-D-glucosamine 6-phosphate ⇌ N-Acetyl-D-glucosamine1-phosphate in the cytosol. N-Acetyl-D-glucosamine 1-phosphate 1,6-phosphomutase (EC 5.4.2.3, 2.7.5.2), no gene assigned.
- UTP + N-Acetyl-D-glucosamine1-phosphate ⇌ PPi + UDP-N-acetylglucosamine in the cytosol. UTP:N-acetyl-alpha-D-glucosamine-1-phosphate uridylyltransferase (EC 2.7.7.23), encoded by NZ_CP016211_1_7338796_7340142.
- UDP-N-acetylglucosamine ⇌ UDP-N-acetyl-D-galactosamine in the cytosol. UDP-N-acetyl-D-glucosamine 4-epimerase (EC 5.1.3.2), encoded by NZ_CP016211_1_6254074_6255045. KEGG R00418; MetaNetX MNXR105027.
- ATP + ALPHA-D-GLUCOSE → H+ + ADP + 6-O-phosphonato-alpha-D-glucopyranose in the cytosol. ATP:alpha-D-glucose 6-phosphotransferase (EC 2.7.1.1, 2.7.1.2), no gene assigned.
- 6-O-phosphonato-alpha-D-glucopyranose ⇌ 6-O-phosphonato-beta-D-fructofuranose in the cytosol. alpha-D-Glucose 6-phosphate ketol-isomerase (EC 5.3.1.9), encoded by NZ_CP016211_1_420588_422153.